UMP biosynthesis via de novo pathway in Sphaerosporella brunnea

Class: Pyrimidine metabolism. Proteins placed by automatic annotation (unreviewed entries).

Sub-pathway: (S)-dihydroorotate from bicarbonate
Step 2 of 3: aspartate carbamoyltransferase (EC 2.1.3.2); carbamoyl-phosphate synthase (glutamine-hydrolyzing) (EC 6.3.5.5); carbamoyl-phosphate synthase (ammonia) (EC 6.3.4.16); glutaminase (EC 3.5.1.2). Genes: FN846DRAFT_913671 (A0A5J5EFK1)
  carbamoyl phosphate + L-aspartate = N-carbamoyl-L-aspartate + phosphate + H(+) [RHEA:20013]
  hydrogencarbonate + L-glutamine + 2 ATP + H2O = carbamoyl phosphate + L-glutamate + 2 ADP + phosphate + 2 H(+) [RHEA:18633]
  hydrogencarbonate + NH4(+) + 2 ATP = carbamoyl phosphate + 2 ADP + phosphate + 2 H(+) [RHEA:18029]
  L-glutamine + H2O = L-glutamate + NH4(+) [RHEA:15889]

Sub-pathway: orotate from (S)-dihydroorotate (quinone route)
Step 1 of 1: dihydroorotate dehydrogenase (quinone) (EC 1.3.5.2). Genes: FN846DRAFT_529183 (A0A5J5EEG1)
  (S)-dihydroorotate + a quinone = orotate + a quinol [RHEA:30187]

Sub-pathway: UMP from orotate
Step 1 of 2: orotate phosphoribosyltransferase (EC 2.4.2.10). Genes: FN846DRAFT_960322 (A0A5J5ERG0)
  orotidine 5'-phosphate + diphosphate = orotate + 5-phospho-alpha-D-ribose 1-diphosphate [RHEA:10380]
Step 2 of 2: orotidine-5'-phosphate decarboxylase (EC 4.1.1.23). Genes: FN846DRAFT_900392 (A0A5J5ELN1)
  orotidine 5'-phosphate + H(+) = UMP + CO2 [RHEA:11596]

Not placed at a step:
Other members. Genes: FN846DRAFT_787292 (A0A5J5EFW0), FN846DRAFT_709723 (A0A5J5EXY9)
